Organism: Peltaster fructicola. Proteins placed by automatic annotation (unreviewed entries).

Sub-pathway: 4-aminobenzoate from chorismate
Step 1 of 2: aminodeoxychorismate synthase (EC 2.6.1.85). Genes: AMS68_007339 (A0A6H0Y476)
  chorismate + L-glutamine = 4-amino-4-deoxychorismate + L-glutamate [RHEA:11672]

Sub-pathway: 7,8-dihydrofolate from 2-amino-4-hydroxy-6-hydroxymethyl-7,8-dihydropteridine diphosphate and 4-aminobenzoate
Step 1 of 2: dihydropteroate synthase (EC 2.5.1.15); 2-amino-4-hydroxy-6-hydroxymethyldihydropteridine diphosphokinase (EC 2.7.6.3); dihydroneopterin aldolase (EC 4.1.2.25). Genes: AMS68_006737 (A0A6H0Y3L2)
  (7,8-dihydropterin-6-yl)methyl diphosphate + 4-aminobenzoate = 7,8-dihydropteroate + diphosphate [RHEA:19949]
  6-hydroxymethyl-7,8-dihydropterin + ATP = (7,8-dihydropterin-6-yl)methyl diphosphate + AMP + H(+) [RHEA:11412]
  7,8-dihydroneopterin = 6-hydroxymethyl-7,8-dihydropterin + glycolaldehyde [RHEA:10540]

Not placed at a step:
Other members. Genes: AMS68_005931 (A0A6H0Y090)

Pathway: tetrahydrofolate biosynthesis (cofactor biosynthesis) in Peltaster fructicola.
